Organism: Mus musculus

Inferred computationally, by protein orthology, from the curated human pathway; names of forms and residue numbers follow that pathway's proteins.

Steps in order:

Step 1: TFAM binds to mitochondrial promoters
Equation: TFAM + mitochondrial DNA promoter → TFAM:mitochondrial promoter complex
Location: mitochondrial matrix
Where:
  TFAM:mitochondrial promoter complex = complex of TFAM, mitochondrial DNA promoter
References, PMID: 3594571, 6697390, 7599198
Next: step 2

Step 2: Association of TFAM:mt promoter complex with POLRMT:TFB2M
Equation: TFAM:mitochondrial promoter complex + POLRMT:TFB2M complex → POLRMT:TFB2M:TFAM:mitochondrial promoter complex
Location: mitochondrial matrix
Where:
  POLRMT:TFB2M complex = complex of TFB2M, POLRMT
  POLRMT:TFB2M:TFAM:mitochondrial promoter complex = complex of TFAM:mitochondrial promoter complex, POLRMT:TFB2M complex
References, PMID: 12068295, 15526033
Leads on, in another pathway, to: Association of mTERF with the termination sequence

Genes (3): Polrmt, Tfam, Tfb2m

Name of the pathway: Mitochondrial transcription initiation
Reactome R-MMU-163282; GO: transcription initiation at mitochondrial promoter (GO:0006391)

Parent pathway: Transcription from mitochondrial promoters

References, PMID: 11809803, 12068295, 12525854, 11041509, 12496758